Selenocysteinyl-tRNA(Sec) biosynthesis in Bombus impatiens

Class: Aminoacyl-tRNA biosynthesis. Proteins placed by automatic annotation (unreviewed entries).

Sub-pathway: selenocysteinyl-tRNA(Sec) from L-seryl-tRNA(Sec) (archaeal/eukaryal route)
Step 2 of 2: O-phospho-L-seryl-tRNA(Sec):L-selenocysteinyl-tRNA synthase (EC 2.9.1.2). Genes: LOC100746242 (A0A6P3UR83)
  O-phospho-L-seryl-tRNA(Sec) + selenophosphate + H2O = L-selenocysteinyl-tRNA(Sec) + 2 phosphate [RHEA:25041]
